Solute transport > carrier-mediated transport > MFS superfamily
Amborella trichopoda, MapMan bin assignment (PLAZA 5.0)

Identifier: 24.2.2
Parent bin: Solute transport > carrier-mediated transport
Child terms with annotated genes: Solute transport > carrier-mediated transport > MFS superfamily > SP family (36); Solute transport > carrier-mediated transport > MFS superfamily > nitrate transporter (NRT2) (2); Solute transport > carrier-mediated transport > MFS superfamily > N-acetylglucosamine transporter (NGT) (1); Solute transport > carrier-mediated transport > MFS superfamily > organic anion transporter (OATP) (1); Solute transport > carrier-mediated transport > MFS superfamily > iron-regulated metal cation transporter (FPN) (2); Solute transport > carrier-mediated transport > MFS superfamily > ATP:ADP antiporter (NTT) (2); Solute transport > carrier-mediated transport > MFS superfamily > molybdate anion transporter (MOT2) (2); Solute transport > carrier-mediated transport > MFS superfamily > anion transporter (Fabaceae-N70) (13); Solute transport > carrier-mediated transport > MFS superfamily > solute transporter (UNE2) (2); Solute transport > carrier-mediated transport > MFS superfamily > DHA-1 family (8); Solute transport > carrier-mediated transport > MFS superfamily > OCT family (4); Solute transport > carrier-mediated transport > MFS superfamily > sugar transporter (SUT/SUC) (4); Solute transport > carrier-mediated transport > MFS superfamily > small solute transporter (BT1) (6); Solute transport > carrier-mediated transport > MFS superfamily > phosphate transporter (PHT1) (7); Solute transport > carrier-mediated transport > MFS superfamily > phosphate transporter (PHT4) (6); Solute transport > carrier-mediated transport > MFS superfamily > organic phosphate/glycerol-3-phosphate permease (G3P) (3); Solute transport > carrier-mediated transport > MFS superfamily > anion transporter (NRT1/PTR) (58)

Solute transport > carrier-mediated transport > MFS superfamily > SP family (36):
ATR0057G067 ATR0057G122 ATR0059G018 ATR0177G025 ATR0315G009 ATR0315G119 ATR0332G022 ATR0332G054 ATR0459G001 ATR0559G061 ATR0564G069 ATR0564G345 ATR0568G189 ATR0580G216 ATR0580G318 ATR0580G413 ATR0618G121 ATR0629G011 ATR0680G276 ATR0680G378 ATR0681G030 ATR0693G014 ATR0693G198 ATR0705G023 ATR0733G112
ATR0733G188 ATR0733G202 ATR0736G023 ATR0743G234 ATR0782G025 ATR0782G175 ATR0807G155 ATR0810G014 ATR0829G106 ATR1098G033 ATR1125G022

Solute transport > carrier-mediated transport > MFS superfamily > nitrate transporter (NRT2) (2):
ATR0043G033, ATR1152G074

Solute transport > carrier-mediated transport > MFS superfamily > N-acetylglucosamine transporter (NGT) (1):
ATR0579G031

Solute transport > carrier-mediated transport > MFS superfamily > organic anion transporter (OATP) (1):
- ATR0767G051

Solute transport > carrier-mediated transport > MFS superfamily > iron-regulated metal cation transporter (FPN) (2):
- ATR0594G059
- ATR0693G447

Solute transport > carrier-mediated transport > MFS superfamily > ATP:ADP antiporter (NTT) (2):
ATR0083G012 ATR0665G424

Solute transport > carrier-mediated transport > MFS superfamily > molybdate anion transporter (MOT2) (2):
ATR0620G160, ATR0810G056

Solute transport > carrier-mediated transport > MFS superfamily > anion transporter (Fabaceae-N70) (13):
ATR0561G110 ATR0561G111 ATR0561G212 ATR0561G231 ATR0561G251 ATR0579G120 ATR0665G129 ATR0665G262 ATR0677G001 ATR0767G061 ATR0810G105 ATR0829G137 ATR1127G164

Solute transport > carrier-mediated transport > MFS superfamily > solute transporter (UNE2) (2):
- ATR0564G490
- ATR0733G180

Solute transport > carrier-mediated transport > MFS superfamily > DHA-1 family (8):
ATR0820G229, ATR1096G144, ATR0661G376, ATR0661G140, ATR1096G114, ATR1096G021, ATR1096G076, ATR0757G014

Solute transport > carrier-mediated transport > MFS superfamily > OCT family (4):
ATR0618G308, ATR0763G067, ATR0763G086, ATR0804G086

Solute transport > carrier-mediated transport > MFS superfamily > sugar transporter (SUT/SUC) (4):
ATR0767G222, ATR0564G387, ATR0626G307, ATR0564G342

Solute transport > carrier-mediated transport > MFS superfamily > small solute transporter (BT1) (6):
- ATR0752G189
- ATR1136G172
- ATR0697G258
- ATR0568G121
- ATR0580G120
- ATR0787G090

Solute transport > carrier-mediated transport > MFS superfamily > phosphate transporter (PHT1) (7):
ATR0693G171, ATR1127G013, ATR0680G007, ATR0680G001, ATR0680G006, ATR1093G008, ATR0680G373

Solute transport > carrier-mediated transport > MFS superfamily > phosphate transporter (PHT4) (6):
ATR0618G337 ATR0767G237 ATR0626G249 ATR0618G021 ATR0618G134 ATR0680G278

Solute transport > carrier-mediated transport > MFS superfamily > organic phosphate/glycerol-3-phosphate permease (G3P) (3):
- ATR0317G121
- ATR0665G665
- ATR0767G126

Solute transport > carrier-mediated transport > MFS superfamily > anion transporter (NRT1/PTR) (58):
- ATR0789G180
- ATR1134G123
- ATR0618G163
- ATR1120G120
- ATR0594G230
- ATR1091G062
- ATR0736G078
- ATR1145G047
- ATR0138G011
- ATR0605G186
- ATR0322G016
- ATR0618G223
- ATR1134G011
- ATR1153G106
- ATR0049G004
- ATR0210G032
- ATR0594G042
- ATR0829G010
- ATR0709G030
- ATR0709G041
- ATR0598G214
- ATR0586G002
- ATR0736G202
- ATR0213G011
- ATR0598G007
- ATR1145G001
- ATR0736G047
- ATR0598G302
- ATR1149G069
- ATR0071G031
- ATR0315G148
- ATR0088G008
- ATR0071G026
- ATR0071G009
- ATR0609G123
- ATR0071G023
- ATR0171G016
- ATR0598G259
- ATR0213G005
- ATR0665G309
- ATR0580G004
- ATR0315G052
- ATR0213G030
- ATR1089G076
- ATR0598G046
- ATR0059G036
- ATR0712G094
- ATR0594G135
- ATR0789G089
- ATR0665G069
- ATR0582G310
- ATR1149G115
- ATR0665G639
- ATR0796G097
- ATR0225G020
- ATR0609G045
- ATR0736G180
- ATR0315G135
